Organism: Gossypium barbadense. Proteins placed by automatic annotation (unreviewed entries).

Sub-pathway: 4-methyl-5-(2-phosphoethyl)-thiazole from 5-(2-hydroxyethyl)-4-methylthiazole
Step 1 of 1: hydroxyethylthiazole kinase (EC 2.7.1.50). Genes: ES319_A10G129900v1 (A0A2P5YRR3), ES319_D10G161500v1 (A0A5J5PT63)
  5-(2-hydroxyethyl)-4-methylthiazole + ATP = 4-methyl-5-(2-phosphooxyethyl)-thiazole + ADP + H(+) [RHEA:24212]

Sub-pathway: thiamine diphosphate from thiamine
Step 1 of 1: thiamine diphosphokinase (EC 2.7.6.2). Genes: ES319_D12G150800v1 (A0A5J5NYM8), ES319_D08G051600v1 (A0A5J5QCE5), ES319_A12G139900v1 (A0A5J5TFJ4), ES319_A08G048300v1 (A0A5J5UMK8)
  thiamine + ATP = thiamine diphosphate + AMP + H(+) [RHEA:11576]

Sub-pathway: thiamine phosphate from 4-amino-2-methyl-5-diphosphomethylpyrimidine and 4-methyl-5-(2-phosphoethyl)-thiazole
Step 1 of 1: thiamine phosphate synthase (EC 2.5.1.3). Genes: ES319_D13G038900v1 (A0A5J5NGT7)
  4-methyl-5-(2-phosphooxyethyl)-thiazole + 4-amino-2-methyl-5-(diphosphooxymethyl)pyrimidine + H(+) = thiamine phosphate + diphosphate [RHEA:22328]
  2-[(2R,5Z)-2-carboxy-4-methylthiazol-5(2H)-ylidene]ethyl phosphate + 4-amino-2-methyl-5-(diphosphooxymethyl)pyrimidine + 2 H(+) = thiamine phosphate + CO2 + diphosphate [RHEA:47844]
  2-(2-carboxy-4-methylthiazol-5-yl)ethyl phosphate + 4-amino-2-methyl-5-(diphosphooxymethyl)pyrimidine + 2 H(+) = thiamine phosphate + CO2 + diphosphate [RHEA:47848]
Step 1 of 1: thiamine phosphate synthase (EC 2.5.1.3); hydroxymethylpyrimidine kinase (EC 2.7.1.49). Genes: ES319_D13G038900v1 (A0A5J5NHW3)
  4-methyl-5-(2-phosphooxyethyl)-thiazole + 4-amino-2-methyl-5-(diphosphooxymethyl)pyrimidine + H(+) = thiamine phosphate + diphosphate [RHEA:22328]
  2-[(2R,5Z)-2-carboxy-4-methylthiazol-5(2H)-ylidene]ethyl phosphate + 4-amino-2-methyl-5-(diphosphooxymethyl)pyrimidine + 2 H(+) = thiamine phosphate + CO2 + diphosphate [RHEA:47844]
  2-(2-carboxy-4-methylthiazol-5-yl)ethyl phosphate + 4-amino-2-methyl-5-(diphosphooxymethyl)pyrimidine + 2 H(+) = thiamine phosphate + CO2 + diphosphate [RHEA:47848]
  4-amino-5-hydroxymethyl-2-methylpyrimidine + ATP = 4-amino-2-methyl-5-(phosphooxymethyl)pyrimidine + ADP + H(+) [RHEA:23096]
Step 1 of 1: thiamine phosphate synthase (EC 2.5.1.3); hydroxymethylpyrimidine kinase (EC 2.7.1.49). Genes: ES319_D13G038900v1 (A0A2P5WJI3), ES319_A13G038500v1 (A0A5J5SV73)
  2-[(2R,5Z)-2-carboxy-4-methylthiazol-5(2H)-ylidene]ethyl phosphate + 4-amino-2-methyl-5-(diphosphooxymethyl)pyrimidine + 2 H(+) = thiamine phosphate + CO2 + diphosphate [RHEA:47844]
  4-methyl-5-(2-phosphooxyethyl)-thiazole + 4-amino-2-methyl-5-(diphosphooxymethyl)pyrimidine + H(+) = thiamine phosphate + diphosphate [RHEA:22328]
  2-(2-carboxy-4-methylthiazol-5-yl)ethyl phosphate + 4-amino-2-methyl-5-(diphosphooxymethyl)pyrimidine + 2 H(+) = thiamine phosphate + CO2 + diphosphate [RHEA:47848]
  4-amino-5-hydroxymethyl-2-methylpyrimidine + ATP = 4-amino-2-methyl-5-(phosphooxymethyl)pyrimidine + ADP + H(+) [RHEA:23096]
Step 1 of 1: thiamine phosphate synthase (EC 2.5.1.3); hydroxymethylpyrimidine kinase (EC 2.7.1.49). Genes: ES319_A13G038500v1 (A0A5J5SUU8)
  2-[(2R,5Z)-2-carboxy-4-methylthiazol-5(2H)-ylidene]ethyl phosphate + 4-amino-2-methyl-5-(diphosphooxymethyl)pyrimidine + 2 H(+) = thiamine phosphate + CO2 + diphosphate [RHEA:47844]
  2-(2-carboxy-4-methylthiazol-5-yl)ethyl phosphate + 4-amino-2-methyl-5-(diphosphooxymethyl)pyrimidine + 2 H(+) = thiamine phosphate + CO2 + diphosphate [RHEA:47848]
  4-methyl-5-(2-phosphooxyethyl)-thiazole + 4-amino-2-methyl-5-(diphosphooxymethyl)pyrimidine + H(+) = thiamine phosphate + diphosphate [RHEA:22328]
  4-amino-5-hydroxymethyl-2-methylpyrimidine + ATP = 4-amino-2-methyl-5-(phosphooxymethyl)pyrimidine + ADP + H(+) [RHEA:23096]

Pathway: thiamine diphosphate biosynthesis (cofactor biosynthesis) in Gossypium barbadense.
